Cholesterol biosynthesis in Anolis carolinensis

Class: Steroid biosynthesis. Proteins placed by automatic annotation (unreviewed entries).

Member: Delta(14)-sterol reductase (EC 1.3.1.70). Genes: ENSACAG00000010869.3 (H9GGY6)
  4,4-dimethyl-5alpha-cholesta-8,24-dien-3beta-ol + NADP(+) = 4,4-dimethyl-5alpha-cholesta-8,14,24-trien-3beta-ol + NADPH + H(+) [RHEA:18561]
  5alpha-cholest-8,14-dien-3beta-ol + NADPH + H(+) = 5alpha-cholest-8-en-3beta-ol + NADP(+) [RHEA:46456]
  4,4-dimethyl-8,14-cholestadien-3beta-ol + NADPH + H(+) = 4,4-dimethyl-5alpha-cholest-8-en-3beta-ol + NADP(+) [RHEA:46812]
Member: diphosphomevalonate decarboxylase (EC 4.1.1.33). Genes: mvd (H9GBS4)
  (R)-5-diphosphomevalonate + ATP = isopentenyl diphosphate + ADP + CO2 + phosphate [RHEA:23732]
Member: 7-dehydrocholesterol reductase (EC 1.3.1.21). Genes: dhcr7 (G1KRP5)
  cholesterol + NADP(+) = 7-dehydrocholesterol + NADPH + H(+) [RHEA:23984]
  7-dehydrodesmosterol + NADPH + H(+) = desmosterol + NADP(+) [RHEA:46740]
